Organism: Gilliamella intestini. Proteins placed by automatic annotation (unreviewed entries).

Sub-pathway: D-glyceraldehyde 3-phosphate and acetaldehyde from 2-deoxy-alpha-D-ribose 1-phosphate
Step 2 of 2: deoxyribose-phosphate aldolase (EC 4.1.2.4). Genes: deoC (GA0061080_10039, A0A1C3Z4S3)
  2-deoxy-D-ribose 5-phosphate = D-glyceraldehyde 3-phosphate + acetaldehyde [RHEA:12821]

Pathway: 2-deoxy-D-ribose 1-phosphate degradation (carbohydrate degradation) in Gilliamella intestini.
